Organism: Hypholoma sublateritium FD-334 SS-4. Proteins placed by automatic annotation (unreviewed entries).

Member: trimethyllysine dioxygenase (EC 1.14.11.8). Genes: HYPSUDRAFT_1065466 (A0A0D2P5U5)
  N(6),N(6),N(6)-trimethyl-L-lysine + 2-oxoglutarate + O2 = (3S)-3-hydroxy-N(6),N(6),N(6)-trimethyl-L-lysine + succinate + CO2 [RHEA:14181]

Pathway: carnitine biosynthesis (amine and polyamine biosynthesis) in Hypholoma sublateritium FD-334 SS-4.
